A KEGG organism pathway
Organism: Pieris rapae (cabbage white) (Eukaryotes > Animals > Insects > Lepidoptera)
The steps and any description are KEGG's general ones. This genome's genes are matched to them by orthology.

[Genes]
mtSSB (110997018): single-stranded DNA-binding protein, mitochondrial [K03111]
Pms2 (111003053): mismatch repair endonuclease PMS2 isoform X1 [K10858]
Mlh1 (110998691): DNA mismatch repair protein Mlh1 [K08734]
Msh6 (110993015): probable DNA mismatch repair protein Msh6 [K08737]
spel1 (110993151): DNA mismatch repair protein Msh2 [K08735]
110998892: DNA mismatch repair protein Mlh3 [K08739]
Gnf1 (110992311): replication factor C subunit 1 [K10754]
RfC4 (111002980): replication factor C subunit 2 [K10755]
111003787: replication factor C subunit 4 [K10755]
RfC3 (110995094): replication factor C subunit 5 [K10756]
RfC38 (110999915): replication factor C subunit 3 [K10756]
Pcna (111000576): proliferating cell nuclear antigen [K04802]
tos (111003095): exonuclease 1 [K10746; EC 3.1.-.-]
RpA-70 (110995479): replication protein A 70 kDa DNA-binding subunit [K07466]
RPA2 (111003429): replication protein A 32 kDa subunit-B [K10739]
PolD1 (110994619): DNA polymerase delta catalytic subunit [K02327; EC 2.7.7.7]
PolD2 (111003056): DNA polymerase delta subunit 2 [K02328]
PolD3 (110992143): DNA polymerase delta subunit 3 [K03504]
DNAlig1 (110996386): DNA ligase 1 [K10747; EC 6.5.1.1, 6.5.1.6, 6.5.1.7]

This pathway is Mismatch repair - Pieris rapae (cabbage white).
KEGG pathway prap03430
Class: Genetic Information Processing > Replication and repair
